Glycerophospholipid metabolism in Pseudooceanicola marinus

Class: Membrane lipid metabolism. Proteins placed by automatic annotation (unreviewed entries).

Member: glycerol-3-phosphate dehydrogenase [NAD(P)(+)] (EC 1.1.1.94); glycerol-3-phosphate dehydrogenase (NAD(+)) (EC 1.1.1.8). Genes: gpsA_2 (PSM7751_02908, A0A1X6ZPG3), gpsA_1 (PSM7751_02757, A0A1X6ZPP6)
  sn-glycerol 3-phosphate + NAD(+) = dihydroxyacetone phosphate + NADH + H(+) [RHEA:11092]
  sn-glycerol 3-phosphate + NADP(+) = dihydroxyacetone phosphate + NADPH + H(+) [RHEA:11096]
